One subsystem of 16bestgem Desmarestia herbacea MALE, a genome-scale metabolic model of Desmarestia herbacea: 9 reactions and 15 genes.

1. 3,4-Dihydroxy-2-butanone 4-phosphate synthase
   D-ribulose 5-phosphate -> H+ + formate + 1-deoxy-L-glycero-tetrulose 4-phosphate  (cytosol)
   Genes: (D_herbacea_M_contig129_1883_1) or (D_herbacea_M_contig61_13462_1) or (D_herbacea_M_contig69_14073_1) or (D_herbacea_M_contig63_13598_1) or (D_herbacea_M_contig115_1256_1)

2. 6,7-Dimethyl-8-(1-D-ribityl)lumazine:6,7-dimethyl-8-(1-D-ribityl)
   5-amino-6-(D-ribitylamino)uracil + 1-deoxy-L-glycero-tetrulose 4-phosphate -> H+ + 6,7-dimethyl-8-(1-D-ribityl)lumazine + phosphate + 2 H2O  (cytosol)
   Genes: D_herbacea_M_contig27_7373_1

3. 6,7-Dimethyl-8-(1-D-ribityl)lumazine:6,7-dimethyl-8-(1-D-ribityl)
   H+ + 2 6,7-dimethyl-8-(1-D-ribityl)lumazine -> 5-amino-6-(D-ribitylamino)uracil + riboflavin  (cytosol)
   Genes: (D_herbacea_M_contig323_8689_1) or (D_herbacea_M_contig27_7373_1)

4. ATP:riboflavin 5'-phosphotransferase
   ATP + riboflavin -> FMN + ADP + H+  (cytosol)
   Genes: (D_herbacea_M_contig43_10774_1) or (D_herbacea_M_contig21_5573_1) or (D_herbacea_M_contig5_11885_1) or (D_herbacea_M_contig43_10774_1 and D_herbacea_M_contig21_5573_1)

5. ATP:FMN adenylyltransferase
   FMN + ATP + H+ <-> FAD + diphosphate  (cytosol)
   Genes: (D_herbacea_M_contig26_6944_1) or (D_herbacea_M_contig576_12952_1) or (D_herbacea_M_contig21_5573_1) or (D_herbacea_M_contig43_10774_1 and D_herbacea_M_contig21_5573_1) or (D_herbacea_M_contig43_10774_1) or (D_herbacea_M_contig5_11885_1) or (D_herbacea_M_contig576_12952_1 and D_herbacea_M_contig26_6944_1)

6. GTP 7,8-8,9-dihydrolase (pyrophosphate-forming)
   4 H2O + GTP -> formate + 3 H+ + 2 phosphate + 2,5-diamino-6-(5-phospho-D-ribosylamino)pyrimidin-4(3H)-one  (cytosol)
   Genes: (D_herbacea_M_contig69_14073_1) or (D_herbacea_M_contig115_1256_1) or (D_herbacea_M_contig129_1883_1) or (D_herbacea_M_contig49_11652_1) or (D_herbacea_M_contig61_13462_1) or (D_herbacea_M_contig63_13598_1)

7. 2,5-Diamino-6-hydroxy-4-(5-phosphoribosylamino)-pyrimidine
   H+ + H2O + 2,5-diamino-6-(5-phospho-D-ribosylamino)pyrimidin-4(3H)-one -> 5-amino-6-(5-phospho-D-ribosylamino)uracil + ammonium  (cytosol)
   Genes: (D_herbacea_M_contig61_13462_1) or (D_herbacea_M_contig63_13598_1) or (D_herbacea_M_contig130_2022_1)

8. 5-amino-6-(5-phosphoribitylamino)uracil:NADP+ 1'-oxidoreductase
   5-amino-6-(5-phospho-D-ribosylamino)uracil + NADPH + H+ -> 5-amino-6-(5-phospho-D-ribitylamino)uracil + NADP+  (cytosol)
   Genes: (D_herbacea_M_contig63_13598_1) or (D_herbacea_M_contig61_13462_1) or (D_herbacea_M_contig130_2022_1)

9. pyrimidine phosphatase
   5-amino-6-(5-phospho-D-ribitylamino)uracil + H2O -> 5-amino-6-(D-ribitylamino)uracil + phosphate  (cytosol)
   Genes: D_herbacea_M_contig39_9935_1

Subsystem: flavin biosynthesis I (bacteria and plants)